Organism: Streptomyces albireticuli. Proteins placed by automatic annotation (unreviewed entries).

Member: phenylacetate--CoA ligase (EC 6.2.1.30). Genes: paaF (CK936_22845, A0A2A2D589)
  2-phenylacetate + ATP + CoA = phenylacetyl-CoA + AMP + diphosphate [RHEA:20956]

Pathway: phenylacetate degradation (aromatic compound metabolism) in Streptomyces albireticuli.
